Fatty acids biosynthesis in Salinimonas sediminis N102

Genome GCF_003429285.1 (Gammaproteobacteria); 14 of 15 orthologous groups present.

- AccA, Acetyl-CoA carboxylase alpha subunit (COG0825; EC 6.4.1.2): D0Y50_RS04430 (WP_108567909.1, 318 aa)
  hydrogencarbonate + acetyl-CoA + ATP = malonyl-CoA + ADP + phosphate + H(+)
- AccB, Biotin carboxyl carrier protein (COG0511): D0Y50_RS00875 (WP_108567775.1, 147 aa), D0Y50_RS05040 (WP_117315806.1, 611 aa)
- AccC, Biotin carboxylase (COG0439; EC 6.3.4.14): D0Y50_RS00870 (WP_108567774.1, 450 aa)
  N(6)-biotinyl-L-lysyl-[protein] + hydrogencarbonate + ATP = N(6)-carboxybiotinyl-L-lysyl-[protein] + ADP + phosphate + H(+)
- AccD, Acetyl-CoA carboxylase beta subunit (COG0777; EC 6.4.1.2): D0Y50_RS12280 (WP_108568273.1, 281 aa)
  hydrogencarbonate + acetyl-CoA + ATP = malonyl-CoA + ADP + phosphate + H(+)
- FabD, Malonyl CoA-acyl carrier protein transacylase (COG0331; EC 2.3.1.39): D0Y50_RS07940 (WP_108566148.1, 307 aa)
  holo-[ACP] + malonyl-CoA = malonyl-[ACP] + CoA
- FabH, 3-oxoacyl-[acyl-carrier-protein] synthase III (COG0332; EC 2.3.1.41;EC 2.3.1.180): D0Y50_RS07935 (WP_108566149.1, 321 aa), D0Y50_RS14800 (WP_108567523.1, 374 aa)
  a fatty acyl-[ACP] + malonyl-[ACP] + H(+) = a 3-oxoacyl-[ACP] + holo-[ACP] + CO2; malonyl-[ACP] + acetyl-CoA + H(+) = 3-oxobutanoyl-[ACP] + CO2 + CoA
- FabG, 3-oxoacyl-[acyl-carrier-protein] reductase (COG1028; EC 1.1.1.100): D0Y50_RS01475 (WP_108565731.1, 240 aa), D0Y50_RS02265 (WP_108565831.1, 243 aa), D0Y50_RS02755 (WP_117315381.1, 249 aa), D0Y50_RS06585 (WP_108568480.1, 255 aa), D0Y50_RS07360 (WP_117316208.1, 248 aa), D0Y50_RS07945 (WP_108566147.1, 246 aa), D0Y50_RS08425 (WP_117316436.1, 253 aa), D0Y50_RS08650 (WP_108566971.1, 258 aa), D0Y50_RS08755 (WP_117316500.1, 229 aa), D0Y50_RS08875 (WP_117316523.1, 219 aa), D0Y50_RS09080 (WP_108567048.1, 247 aa), D0Y50_RS10290 (WP_117316843.1, 706 aa), D0Y50_RS11495 (WP_108567148.1, 255 aa), D0Y50_RS12080 (WP_117317173.1, 245 aa), D0Y50_RS12865 (WP_108566094.1, 247 aa), D0Y50_RS14925 (WP_108567499.1, 291 aa), D0Y50_RS15410 (WP_108567371.1, 243 aa), D0Y50_RS15630 (WP_117317859.1, 307 aa), D0Y50_RS16130 (WP_117317947.1, 245 aa), D0Y50_RS17550 (WP_117318220.1, 232 aa), D0Y50_RS18880 (WP_117318451.1, 247 aa)
  a (3R)-hydroxyacyl-[ACP] + NADP(+) = a 3-oxoacyl-[ACP] + NADPH + H(+)
- FabA, 3-hydroxymyristoyl/3-hydroxydecanoyl-[acyl carrier protein] dehydratase (COG0764; EC 4.2.1.59): D0Y50_RS04405 (WP_108567914.1, 149 aa), D0Y50_RS09510 (WP_108568051.1, 172 aa), D0Y50_RS15465 (WP_170145528.1, 129 aa)
  a (3R)-hydroxyacyl-[ACP] = a (2E)-enoyl-[ACP] + H2O
- FabB, 3-oxoacyl-[acyl-carrier-protein] synthase (COG0304; EC 2.3.1.41): D0Y50_RS07955 (WP_108566372.1, 412 aa), D0Y50_RS12315 (WP_117317222.1, 404 aa), D0Y50_RS15480 (WP_108567357.1, 392 aa)
  a fatty acyl-[ACP] + malonyl-[ACP] + H(+) = a 3-oxoacyl-[ACP] + holo-[ACP] + CO2
- PaaJ, Acetyl-CoA acetyltransferase (COG0183; EC 2.3.1.9): D0Y50_RS02280 (WP_108565589.1, 387 aa), D0Y50_RS05655 (WP_108566525.1, 436 aa), D0Y50_RS07655 (WP_108566198.1, 391 aa)
  2 acetyl-CoA = acetoacetyl-CoA + CoA
- FadB, 3-hydroxyacyl-CoA dehydrogenase (COG1250; EC 1.1.1.35): D0Y50_RS02285 (WP_117315279.1, 716 aa), D0Y50_RS05660 (WP_108566526.1, 719 aa)
  a (3S)-3-hydroxyacyl-CoA + NAD(+) = a 3-oxoacyl-CoA + NADH + H(+)
- CaiD, Enoyl-CoA hydratase/carnithine racemase (COG1024; EC 4.2.1.17;EC 4.2.1.149): D0Y50_RS02285 (WP_117315279.1, 716 aa), D0Y50_RS05660 (WP_108566526.1, 719 aa), D0Y50_RS07635 (WP_117316266.1, 284 aa), D0Y50_RS08475 (WP_108566942.1, 254 aa), D0Y50_RS09160 (WP_117316579.1, 377 aa)
  (1) a 4-saturated-(3S)-3-hydroxyacyl-CoA = a (3E)-enoyl-CoA + H2O. (2) a (3S)-3-hydroxyacyl-CoA = a (2E)-enoyl-CoA + H2O; (R)-carnitinyl-CoA = crotonobetainyl-CoA + H2O
- CaiA, Acyl-CoA dehydrogenase (COG1960; EC 1.3.99.-): D0Y50_RS02750 (WP_117315379.1, 586 aa), D0Y50_RS07645 (WP_108566200.1, 389 aa), D0Y50_RS09155 (WP_117316577.1, 384 aa), D0Y50_RS10850 (WP_108568936.1, 817 aa), D0Y50_RS11490 (WP_117317062.1, 597 aa), D0Y50_RS11515 (WP_117317068.1, 405 aa), D0Y50_RS14050 (WP_117317485.1, 756 aa), D0Y50_RS15640 (WP_108567330.1, 601 aa), D0Y50_RS16890 (WP_117318133.1, 394 aa)
- AcpP, Acyl carrier protein (COG0236): D0Y50_RS07950 (WP_108566146.1, 79 aa), D0Y50_RS15485 (WP_117317821.1, 87 aa)
Not found in this genome: FabI (COG0623)
